Organism: Homo sapiens

Components:
1. PKD2 (Polycystin-2, UniProt Q13563)
2. PKD2L2 (Polycystin-2-like protein 2, UniProt Q9NZM6)

hu.MAP: huMAP3_02572.1
Evidence: machine learning method evidence used in automatic assertion (ECO:0008004)

Complex: Predicted complex PKD2-PKD2L2
Complex Portal accession: CPX-13076